Pectin degradation in Colletotrichum incanum

Class: Glycan metabolism. Proteins placed by automatic annotation (unreviewed entries).

Sub-pathway: 2-dehydro-3-deoxy-D-gluconate from pectin
Step 1 of 5: pectinesterase (EC 3.1.1.11). Genes: CI238_08261 (A0A161WP75), CI238_08053 (A0A162NJX2), CI238_04692 (A0A166MVB1), CI238_06283 (A0A166NEB9), CI238_00099 (A0A166QXG8), CI238_09634 (A0A167EB83)
  [(1->4)-alpha-D-galacturonosyl methyl ester](n) + n H2O = [(1->4)-alpha-D-galacturonosyl](n) + n methanol + n H(+) [RHEA:22380]

Not placed at a step:
Other members. Genes: CI238_04784 (A0A162NVI9)
